TRNA-queuosine biosynthesis in Thermoflavifilum thermophilum

Class: tRNA modification. Proteins placed by automatic annotation (unreviewed entries).

Member: tRNA-guanosine(34) preQ1 transglycosylase (EC 2.4.2.29). Genes: tgt (SAMN05660895_1555, A0A1I7NEX1)
  7-aminomethyl-7-carbaguanine + guanosine(34) in tRNA = 7-aminomethyl-7-carbaguanosine(34) in tRNA + guanine [RHEA:24104]
Member: S-adenosylmethionine:tRNA ribosyltransferase-isomerase (EC 2.4.99.17). Genes: queA (SAMN05660895_1724, A0A1I7NFN9)
  7-aminomethyl-7-carbaguanosine(34) in tRNA + S-adenosyl-L-methionine = epoxyqueuosine(34) in tRNA + adenine + L-methionine + 2 H(+) [RHEA:32155]
Member: epoxyqueuosine reductase (EC 1.17.99.6). Genes: queG (SAMN05660895_2222, A0A1I7NLA9)
  epoxyqueuosine(34) in tRNA + AH2 = queuosine(34) in tRNA + A + H2O [RHEA:32159]
